Organism: Trifolium pratense
Source: MapMan bin assignment (PLAZA 5.0)

Genes assigned to this bin (1):
- TPR.G11876

MapMan bin: Photosynthesis > photophosphorylation > chlororespiration > NADH dehydrogenase-like (NDH) complex > subcomplex B > component PnsB4/NDF6
Identifier: 1.1.8.1.3.4
Parent bin: Photosynthesis > photophosphorylation > chlororespiration > NADH dehydrogenase-like (NDH) complex > subcomplex B
